Solute transport > carrier-mediated transport > DMT superfamily > solute transporter (NIPA)
Petunia axillaris, MapMan bin assignment (PLAZA 5.0)

Identifier: 24.2.1.4
Parent bin: Solute transport > carrier-mediated transport > DMT superfamily

Genes assigned to this bin (13):
Peaxi162Scf00004g04124, Peaxi162Scf00538g00614, Peaxi162Scf00476g00721, Peaxi162Scf00011g00942, Peaxi162Scf00362g00950, Peaxi162Scf01088g00005, Peaxi162Scf00420g00913, Peaxi162Scf00310g00820, Peaxi162Scf00058g00033, Peaxi162Scf00975g00019, Peaxi162Scf00047g00131, Peaxi162Scf00420g00931, Peaxi162Scf00652g00119
